EMBL GEMs Sulfitobacter brevis DSM 11443: Anaplerotic Reactions
Organism: Sulfitobacter brevis DSM 11443
5 reactions and 7 genes.
The model file names no subsystems; reactions are grouped by the subsystem or pathway that their identifiers have in BiGG, VMH, KEGG or MetaCyc, so a group may be only a fragment of its pathway.

1. Malate synthase (MALS), EC 2.3.3.9
   Acetyl-CoA + Glyoxylate + H2O → CoA + H+ + L-Malate  (cytosol)
   Genes: WP_093924284.1

2. Malic enzyme (NADP) (ME2), EC 1.1.1.40
   L-Malate + NADP+ → CO2 + NADPH + Pyruvate  (cytosol)
   Genes: WP_093923216.1 or WP_093923421.1

3. Inorganic diphosphatase (PPA), EC 3.6.1.1
   H2O + Diphosphate → H+ + 2 Phosphate  (cytosol)
   Genes: WP_093921992.1 or WP_093924356.1 or WP_093924826.1

4. Inorganic triphosphatase (PPA2), EC 3.6.1.25
   H2O + Inorganic triphosphate → H+ + Phosphate + Diphosphate  (cytosol)
   Genes: WP_093924356.1 or WP_093924826.1

5. Phosphoenolpyruvate carboxykinase (PPCK), EC 4.1.1.49
   ATP + Oxaloacetate → ADP + CO2 + Phosphoenolpyruvate  (cytosol)
   Genes: WP_093924619.1

Genes: WP_093924284.1, WP_093923216.1, WP_093923421.1, WP_093921992.1, WP_093924356.1, WP_093924826.1, WP_093924619.1